Pathway: SNARE interactions in vesicular transport - Dryobates pubescens (Downy woodpecker)
KEGG pathway dpub04130
Organism: Dryobates pubescens (Downy woodpecker) (Eukaryotes > Animals > Birds > other Telluraves)
Projected from a reference pathway through KEGG orthologs, so not all of it need apply to this organism.
Class: Genetic Information Processing > Folding, sorting and degradation

[Interactions and regulation (reference wiring, genes placed by orthology)]
- VAMP1/VAMP2/VAMP3 activates the complex of SNAP23 + STX1A/STX3/STX2.
- VAMP4 activates the complex of SNAP23 + STX1A/STX3/STX2.
- VAMP4 activates the complex of STX16 + STX6 + VTI1B/VTI1A.
- YKT6 activates the complex of VTI1B/VTI1A + STX7.
- BET1L/BET1 activates the complex of SEC22B + GOSR2.
- SEC22B activates the complex of BNIP1 + USE1 + STX18.

[Genes]
- STX1A (104302787): syntaxin-1A [K04560]
- STX3 (104296266): syntaxin-3 [K08486]
- STX2 (104309672): syntaxin-2 isoform X1 [K08486]
- STX19 (104297471): syntaxin-19 [K08487]
- STX11 (104307722): syntaxin-11 [K08487]
- STX7 (104305559): syntaxin-7 [K08488]
- STX16 (104302642): syntaxin-16 isoform X1 [K08489]
- STX17 (104296853): syntaxin-17 [K08491]
- STX18 (104303587): syntaxin-18 [K08492]
- VTI1B (104297302): vesicle transport through interaction with t-SNAREs homolog 1B [K08493]
- VTI1A (104307192): vesicle transport through interaction with t-SNAREs homolog 1A [K08493]
- GOSR1 (104302785): Golgi SNAP receptor complex member 1 [K08495]
- GOSR2 (104301298): Golgi SNAP receptor complex member 2 [K08496]
- BNIP1 (104304011): vesicle transport protein SEC20 [K08497]
- STX6 (104301594): syntaxin-6 [K08498]
- BET1L (104297531): BET1-like protein [K08504]
- BET1 (104306643): BET1 homolog [K08504]
- USE1 (104308636): vesicle transport protein USE1 [K08507]
- SNAP23 (104298850): synaptosomal-associated protein 23 isoform X1 [K08508]
- SNAP29 (104309641): synaptosomal-associated protein 29 [K08509]
- VAMP1 (104299493): vesicle-associated membrane protein 1 [K08510]
- VAMP2 (104304098): vesicle-associated membrane protein 2 [K13504]
- VAMP3 (104309947): vesicle-associated membrane protein 3 [K13505]
- VAMP4 (104298203): vesicle-associated membrane protein 4 [K08513]
- VAMP7 (104297875): vesicle-associated membrane protein 7 isoform X1 [K08515]
- YKT6 (104305277): synaptobrevin homolog YKT6 [K08516]
- SEC22B (104298214): vesicle-trafficking protein SEC22b [K08517]
